GMP biosynthesis in Alkalibacterium thalassium

Class: Purine metabolism. Proteins placed by automatic annotation (unreviewed entries).

Sub-pathway: GMP from XMP (L-Gln route)
Step 1 of 1: GMP synthase (glutamine-hydrolyzing) (EC 6.3.5.2). Genes: guaA (SAMN04488098_100461, A0A1G8WMG2)
  XMP + L-glutamine + ATP + H2O = GMP + L-glutamate + AMP + diphosphate + 2 H(+) [RHEA:11680]
